16bestgem Fucus serratus MALE: PWY-8187
Organism: Fucus serratus
4 reactions and 7 genes.

1. Carbamoyl-phosphate:L-ornithine carbamoyltransferase (ORNCARBAMTRANSFER-RXN)
   L-ornithine + carbamoyl phosphate <-> H+ + L-citrulline + phosphate  (cytosol)
   Genes: (F_serratus_M_contig1988_5858_1) or (F_serratus_M_contig134_2527_1)

2. Ornithine--oxo-glutarate aminotransferase (ORNITHINE-GLU-AMINOTRANSFERASE-RXN)
   L-ornithine + 2-oxoglutarate <-> L-glutamate + L-glutamate-5-semialdehyde  (cytosol)
   Genes: (F_serratus_M_contig95_20849_1) or (F_serratus_M_contig911_20542_1)

3. L-glutamate 5-semialdehyde dehydratase (spontaneous) (SPONTPRO-RXN)
   H+ + H2O + (S)-1-pyrroline-5-carboxylate <-> L-glutamate-5-semialdehyde  (cytosol)

4. L-Proline:NAD+ 5-oxidoreductase (PYRROLINECARBREDUCT-RXN)
   (S)-1-pyrroline-5-carboxylate + NAD(P)H + 2 H+ -> L-proline + NAD(P)+  (cytosol)
   Genes: (F_serratus_M_contig109_821_1) or (F_serratus_M_contig374_11840_1) or (F_serratus_M_contig712_18335_1)